# Cytoskeleton organisation > actin and tubulin folding > post-CCT Tubulin folding pathway > TFC tubulin folding cofactors

Organism: Schrenkiella parvula
Source: MapMan bin assignment (PLAZA 5.0)

Cytoskeleton organisation > actin and tubulin folding > post-CCT Tubulin folding pathway > TFC tubulin folding cofactors > cofactor (TFC-A) (1):
SpUn0968_0010

Cytoskeleton organisation > actin and tubulin folding > post-CCT Tubulin folding pathway > TFC tubulin folding cofactors > cofactor (TFC-B) (1):
Sp3g08500

Cytoskeleton organisation > actin and tubulin folding > post-CCT Tubulin folding pathway > TFC tubulin folding cofactors > cofactor (TFC-C) (1):
- Sp7g35960

Cytoskeleton organisation > actin and tubulin folding > post-CCT Tubulin folding pathway > TFC tubulin folding cofactors > cofactor (TFC-D) (1):
- Sp5g02510

Cytoskeleton organisation > actin and tubulin folding > post-CCT Tubulin folding pathway > TFC tubulin folding cofactors > cofactor (TFC-E) (1):
- Sp5g26600

Identifier: 20.3.3.1
Parent bin: Cytoskeleton organisation > actin and tubulin folding > post-CCT Tubulin folding pathway
Child terms with annotated genes: Cytoskeleton organisation > actin and tubulin folding > post-CCT Tubulin folding pathway > TFC tubulin folding cofactors > cofactor (TFC-A) (1); Cytoskeleton organisation > actin and tubulin folding > post-CCT Tubulin folding pathway > TFC tubulin folding cofactors > cofactor (TFC-B) (1); Cytoskeleton organisation > actin and tubulin folding > post-CCT Tubulin folding pathway > TFC tubulin folding cofactors > cofactor (TFC-C) (1); Cytoskeleton organisation > actin and tubulin folding > post-CCT Tubulin folding pathway > TFC tubulin folding cofactors > cofactor (TFC-D) (1); Cytoskeleton organisation > actin and tubulin folding > post-CCT Tubulin folding pathway > TFC tubulin folding cofactors > cofactor (TFC-E) (1)
